Phosphatidylinositol phosphate biosynthesis in Cephalopterus ornatus

Class: Phospholipid metabolism. Proteins placed by automatic annotation (unreviewed entries).

Member: phosphatidylinositol-4,5-bisphosphate 3-kinase (EC 2.7.1.153); non-specific serine/threonine protein kinase (EC 2.7.11.1); phosphatidylinositol 3-kinase (EC 2.7.1.137); phosphatidylinositol-4-phosphate 3-kinase (EC 2.7.1.154). Genes: Pik3cg (CEPORN_R01253, A0A7K5URF4)
  a 1,2-diacyl-sn-glycero-3-phospho-(1D-myo-inositol-4,5-bisphosphate) + ATP = a 1,2-diacyl-sn-glycero-3-phospho-(1D-myo-inositol-3,4,5-trisphosphate) + ADP + H(+) [RHEA:21292]
  L-seryl-[protein] + ATP = O-phospho-L-seryl-[protein] + ADP + H(+) [RHEA:17989]
  a 1,2-diacyl-sn-glycero-3-phospho-(1D-myo-inositol) + ATP = a 1,2-diacyl-sn-glycero-3-phospho-(1D-myo-inositol-3-phosphate) + ADP + H(+) [RHEA:12709]
  a 1,2-diacyl-sn-glycero-3-phospho-(1D-myo-inositol 4-phosphate) + ATP = a 1,2-diacyl-sn-glycero-3-phospho-(1D-myo-inositol-3,4-bisphosphate) + ADP + H(+) [RHEA:18373]
Member: phosphatidylinositol-4,5-bisphosphate 3-kinase (EC 2.7.1.153); phosphatidylinositol 3-kinase (EC 2.7.1.137). Genes: Pik3cd (CEPORN_R00414, A0A7K5UH41)
  a 1,2-diacyl-sn-glycero-3-phospho-(1D-myo-inositol-4,5-bisphosphate) + ATP = a 1,2-diacyl-sn-glycero-3-phospho-(1D-myo-inositol-3,4,5-trisphosphate) + ADP + H(+) [RHEA:21292]
  1-octadecanoyl-2-(5Z,8Z,11Z,14Z)-eicosatetraenoyl-sn-glycero-3-phospho-1D-myo-inositol 4,5-bisphosphate + ATP = 1-octadecanoyl-2-(5Z,8Z,11Z,14Z-eicosatetraenoyl)-sn-glycero-3-phospho-(1D-myo-inositol 3,4,5-triphosphate) + ADP + H(+) [RHEA:43396]
  a 1,2-diacyl-sn-glycero-3-phospho-(1D-myo-inositol) + ATP = a 1,2-diacyl-sn-glycero-3-phospho-(1D-myo-inositol-3-phosphate) + ADP + H(+) [RHEA:12709]
